# Secondary metabolism > terpenoids > methylerythritol phosphate (MEP) pathway > 1-deoxy-D-xylulose 5-phosphate reductase (DXR)

Organism: Digitaria exilis
Source: MapMan bin assignment (PLAZA 5.0)

Genes assigned to this bin (3):
- Dexi5A01G0009960
- Dexi5B01G0010280
- DexiUA01G0024030

Identifier: 9.1.2.3
Parent bin: Secondary metabolism > terpenoids > methylerythritol phosphate (MEP) pathway
